Organism: Cellulomonas carbonis T26. Proteins placed by automatic annotation (unreviewed entries).

Sub-pathway: D-glyceraldehyde 3-phosphate and glycerone phosphate from D-glucose
Step 2 of 4: glucose-6-phosphate isomerase (EC 5.3.1.9). Genes: pgi (N868_10540, A0A0A0BV34)
  alpha-D-glucose 6-phosphate = beta-D-fructose 6-phosphate [RHEA:11816]
Step 3 of 4: diphosphate--fructose-6-phosphate 1-phosphotransferase (EC 2.7.1.90). Genes: pfp (N868_14635, A0A0A0BTK7)
  beta-D-fructose 6-phosphate + diphosphate = beta-D-fructose 1,6-bisphosphate + phosphate + H(+) [RHEA:13613]
Step 3 of 4: 6-phosphofructokinase (EC 2.7.1.11). Genes: pfkA (N868_04230, A0A0A0BVD8)
  beta-D-fructose 6-phosphate + ATP = beta-D-fructose 1,6-bisphosphate + ADP + H(+) [RHEA:16109]
Step 4 of 4: fructose-bisphosphate aldolase (EC 4.1.2.13). Genes: N868_14735 (A0A0A0BWI9)
  beta-D-fructose 1,6-bisphosphate = D-glyceraldehyde 3-phosphate + dihydroxyacetone phosphate [RHEA:14729]

Sub-pathway: D-glyceraldehyde 3-phosphate from glycerone phosphate
Step 1 of 1: triose-phosphate isomerase (EC 5.3.1.1). Genes: tpiA (N868_04140, A0A0A0BU41)
  D-glyceraldehyde 3-phosphate = dihydroxyacetone phosphate [RHEA:18585]

Sub-pathway: pyruvate from D-glyceraldehyde 3-phosphate
Step 2 of 5: phosphoglycerate kinase (EC 2.7.2.3). Genes: pgk (N868_04145, A0A0A0BXN0)
  (2R)-3-phosphoglycerate + ATP = (2R)-3-phospho-glyceroyl phosphate + ADP [RHEA:14801]
Step 3 of 5: phosphoglycerate mutase (2,3-diphosphoglycerate-dependent) (EC 5.4.2.11); phosphoglycerate mutase (2,3-diphosphoglycerate-independent) (EC 5.4.2.12). Genes: gpmA (N868_10125, A0A0A0BTA2)
  (2R)-2-phosphoglycerate = (2R)-3-phosphoglycerate [RHEA:15901]
Step 4 of 5: phosphopyruvate hydratase (EC 4.2.1.11). Genes: eno (N868_18905, A0A0A0BQ03), eno (N868_02170, A0A0A0BQN6)
  (2R)-2-phosphoglycerate = phosphoenolpyruvate + H2O [RHEA:10164]
Step 5 of 5: pyruvate kinase (EC 2.7.1.40). Genes: N868_17335 (A0A0A0BS59)
  pyruvate + ATP = phosphoenolpyruvate + ADP + H(+) [RHEA:18157]

Pathway: glycolysis (carbohydrate degradation) in Cellulomonas carbonis T26.
